Organism: Lupinus albus
Source: MapMan bin assignment (PLAZA 5.0)

Genes assigned to this bin (2):
- Lalb_Chr04g0248661
- Lalb_Chr10g0106821

MapMan bin: Lipid metabolism > lipid degradation > fatty acid degradation > glyoxylate cycle > citrate synthase
Identifier: 5.7.3.6.1
Parent bin: Lipid metabolism > lipid degradation > fatty acid degradation > glyoxylate cycle
